Phospholipid metabolism in Thecamonas trahens ATCC 50062

Class: Lipid metabolism. Proteins placed by automatic annotation (unreviewed entries).

Other members. Genes: AMSG_09546 (A0A0L0DNL0), AMSG_12448 (A0A0L0DUN4)
